Organism: Desulfococcus multivorans DSM 2059. Proteins placed by automatic annotation (unreviewed entries).

Sub-pathway: 2-amino-4-hydroxy-6-hydroxymethyl-7,8-dihydropteridine diphosphate from 7,8-dihydroneopterin triphosphate
Step 3 of 4: dihydroneopterin aldolase (EC 4.1.2.25); 7,8-dihydroneopterin epimerase (EC 5.1.99.8). Genes: dsmv_3850 (S7U355)
  7,8-dihydroneopterin = 6-hydroxymethyl-7,8-dihydropterin + glycolaldehyde [RHEA:10540]
  7,8-dihydroneopterin = 7,8-dihydromonapterin [RHEA:45328]

Sub-pathway: 7,8-dihydrofolate from 2-amino-4-hydroxy-6-hydroxymethyl-7,8-dihydropteridine diphosphate and 4-aminobenzoate
Step 1 of 2: dihydropteroate synthase (EC 2.5.1.15). Genes: dsmv_3254 (S7TBY9)
  (7,8-dihydropterin-6-yl)methyl diphosphate + 4-aminobenzoate = 7,8-dihydropteroate + diphosphate [RHEA:19949]
Step 2 of 2: tetrahydrofolate synthase (EC 6.3.2.17); dihydrofolate synthase (EC 6.3.2.12). Genes: dsmv_2185 (S7V4B0)
  (6S)-5,6,7,8-tetrahydrofolyl-(gamma-L-Glu)(n) + L-glutamate + ATP = (6S)-5,6,7,8-tetrahydrofolyl-(gamma-L-Glu)(n+1) + ADP + phosphate + H(+) [RHEA:10580]
  7,8-dihydropteroate + L-glutamate + ATP = 7,8-dihydrofolate + ADP + phosphate + H(+) [RHEA:23584]
  (6R)-5,10-methylenetetrahydrofolyl-(gamma-L-Glu)(n) + L-glutamate + ATP = (6R)-5,10-methylenetetrahydrofolyl-(gamma-L-Glu)(n+1) + ADP + phosphate + H(+) [RHEA:51912]
  10-formyltetrahydrofolyl-(gamma-L-Glu)(n) + L-glutamate + ATP = 10-formyltetrahydrofolyl-(gamma-L-Glu)(n+1) + ADP + phosphate + H(+) [RHEA:51904]

Not placed at a step:
Other members. Genes: dsmv_0932 (S7U5V8)

Pathway: tetrahydrofolate biosynthesis (cofactor biosynthesis) in Desulfococcus multivorans DSM 2059.
